MapMan bin: Lipid metabolism > sphingolipid biosynthesis > serine C-palmitoyltransferase complex > catalytic subunit LCB1
Species: Vanilla planifolia
Database: MapMan bin assignment (PLAZA 5.0)
Identifier: 5.4.1.1
Parent bin: Lipid metabolism > sphingolipid biosynthesis > serine C-palmitoyltransferase complex

Genes assigned to this bin (1):
- HPP92_014444
